S-adenosyl-L-methionine biosynthesis in Riemerella columbipharyngis

Class: Amino-acid biosynthesis. Proteins placed by automatic annotation (unreviewed entries).

Sub-pathway: S-adenosyl-L-methionine from L-methionine
Step 1 of 1: methionine adenosyltransferase (EC 2.5.1.6). Genes: metK (SAMN05421544_1194, A0A1G7F386)
  L-methionine + ATP + H2O = S-adenosyl-L-methionine + phosphate + diphosphate [RHEA:21080]
